Protein glycosylation in Hirundo rustica rustica

Class: Protein modification. Proteins placed by automatic annotation (unreviewed entries).

Member: alpha-1,3-mannosyl-glycoprotein 2-beta-N-acetylglucosaminyltransferase (EC 2.4.1.101). Genes: DUI87_14873 (A0A3M0K654)
  N(4)-(alpha-D-Man-(1->3)-[alpha-D-Man-(1->3)-[alpha-D-Man-(1->6)]-alpha-D-Man-(1->6)]-beta-D-Man-(1->4)-beta-D-GlcNAc-(1->4)-beta-D-GlcNAc)-L-asparaginyl-[protein] (N-glucan mannose isomer 5A1,2) + UDP-N-acetyl-alpha-D-glucosamine = N(4)-{beta-D-GlcNAc-(1->2)-alpha-D-Man-(1->3)-[alpha-D-Man-(1->3)-[alpha-D-Man-(1->6)]-alpha-D-Man-(1->6)]-beta-D-Man-(1->4)-beta-D-GlcNAc-(1->4)-beta-D-GlcNAc}-L-asparaginyl-[protein] + UDP + H(+) [RHEA:11456]
Member: D-ribitol-5-phosphate cytidylyltransferase (EC 2.7.7.40). Genes: DUI87_18252 (A0A3M0JY30)
  D-ribitol 5-phosphate + CTP + H(+) = CDP-L-ribitol + diphosphate [RHEA:12456]
  D-ribose 5-phosphate + CTP + H(+) = CDP-D-ribose + diphosphate [RHEA:53872]
  D-ribulose 5-phosphate + CTP + H(+) = CDP-D-ribulose + diphosphate [RHEA:53612]
Member: alpha-1,6-mannosyl-glycoprotein 2-beta-N-acetylglucosaminyltransferase (EC 2.4.1.143). Genes: DUI87_24711 (A0A3M0JBE4)
  an N(4)-{beta-D-GlcNAc-(1->2)-alpha-D-Man-(1->3)-[alpha-D-Man-(1->6)]-beta-D-Man-(1->4)-beta-D-GlcNAc-(1->4)-beta-D-GlcNAc}-L-asparaginyl-[protein] + UDP-N-acetyl-alpha-D-glucosamine = N(4)-{beta-D-GlcNAc-(1->2)-alpha-D-Man-(1->3)-[beta-D-GlcNAc-(1->2)-alpha-D-Man-(1->6)]-beta-D-Man-(1->4)-beta-D-GlcNAc-(1->4)-beta-D-GlcNAc}-L-asparaginyl-[protein] + UDP + H(+) [RHEA:12941]
Member: glycoprotein 6-alpha-L-fucosyltransferase (EC 2.4.1.68). Genes: DUI87_22915 (A0A3M0JGP3)
  N(4)-{beta-D-GlcNAc-(1->2)-alpha-D-Man-(1->3)-[beta-D-GlcNAc-(1->2)-alpha-D-Man-(1->6)]-beta-D-Man-(1->4)-beta-D-GlcNAc-(1->4)-beta-D-GlcNAc}-L-asparaginyl-[protein] + GDP-beta-L-fucose = an N(4)-{beta-D-GlcNAc-(1->2)-alpha-D-Man-(1->3)-[beta-D-GlcNAc-(1->2)-alpha-D-Man-(1->6)]-beta-D-Man-(1->4)-beta-D-GlcNAc-(1->4)-[alpha-L-Fuc-(1->6)]-beta-D-GlcNAc}-L-asparaginyl-[protein] + GDP + H(+) [RHEA:12985]
Member. Genes: DUI87_25180 (A0A3M0JBE8)
  ATP + H2O = ADP + phosphate + H(+) [RHEA:13065]
Member: UDP-N-acetylglucosamine--dolichyl-phosphate N-acetylglucosaminephosphotransferase (EC 2.7.8.15). Genes: DUI87_31441 (A0A3M0IYU7)
  a di-trans,poly-cis-dolichyl phosphate + UDP-N-acetyl-alpha-D-glucosamine = an N-acetyl-alpha-D-glucosaminyl-diphospho-di-trans,poly-cis-dolichol + UMP [RHEA:13289]
Member: N-acetylgalactosaminide beta-1,3-galactosyltransferase (EC 2.4.1.122). Genes: DUI87_18212 (A0A3M0JXZ3)
  an N-acetyl-alpha-D-galactosaminyl derivative + UDP-alpha-D-galactose = a beta-D-galactosyl-(1->3)-N-acetyl-alpha-D-galactosaminyl derivative + UDP + H(+) [RHEA:15621]
Member: alpha-1,6-mannosyl-glycoprotein 6-beta-N-acetylglucosaminyltransferase (EC 2.4.1.155). Genes: DUI87_31321 (A0A3M0IWC7), DUI87_04689 (A0A3M0L066)
  N(4)-{beta-D-GlcNAc-(1->2)-[beta-D-GlcNAc-(1->4)]-alpha-D-Man-(1->3)-[beta-D-GlcNAc-(1->2)-alpha-D-Man-(1->6)]-beta-D-Man-(1->4)-beta-D-GlcNAc-(1->4)-beta-D-GlcNAc}-L-asparaginyl-[protein] + UDP-N-acetyl-alpha-D-glucosamine = N(4)-{beta-D-GlcNAc-(1->2)-[beta-D-GlcNAc-(1->4)]-alpha-D-Man-(1->3)-[beta-D-GlcNAc-(1->2)-[beta-D-GlcNAc-(1->6)]-alpha-D-Man-(1->6)]-beta-D-Man-(1->4)-beta-D-GlcNAc-(1->4)-beta-D-GlcNAc}-L-asparaginyl-[protein] + UDP + H(+) [RHEA:16921]
Member: N-acetyllactosamine synthase (EC 2.4.1.90). Genes: DUI87_17158 (A0A3M0K5A9)
  N-acetyl-D-glucosamine + UDP-alpha-D-galactose = beta-D-galactosyl-(1->4)-N-acetyl-D-glucosamine + UDP + H(+) [RHEA:17745]
Member: dolichyl-phosphate beta-D-mannosyltransferase (EC 2.4.1.83). Genes: DUI87_28025 (A0A3M0J3B0)
  a di-trans,poly-cis-dolichyl phosphate + GDP-alpha-D-mannose = a di-trans,poly-cis-dolichyl beta-D-mannosyl phosphate + GDP [RHEA:21184]
Member: dolichyl-diphosphooligosaccharide--protein glycotransferase (EC 2.4.99.18). Genes: DUI87_18419 (A0A3M0JWU7)
  a di-trans,poly-cis-dolichyl diphosphooligosaccharide + L-asparaginyl-[protein] = N(4)-(oligosaccharide-(1->4)-N-acetyl-beta-D-glucosaminyl-(1->4)-N-acetyl-beta-D-glucosaminyl)-L-asparaginyl-[protein] + a di-trans,poly-cis-dolichyl diphosphate + H(+) [RHEA:22980]
Member: galactosylgalactosylxylosylprotein 3-beta-glucuronosyltransferase (EC 2.4.1.135). Genes: DUI87_33123 (A0A3M0IQ00), DUI87_33133 (A0A3M0IQ10), DUI87_31576 (A0A3M0IT59), DUI87_31575 (A0A3M0JBK4), DUI87_17159 (A0A3M0K3B4), DUI87_10924 (A0A3M0KJF5), DUI87_10925 (A0A3M0KRI7)
  3-O-(beta-D-galactosyl-(1->3)-beta-D-galactosyl-(1->4)-beta-D-xylosyl)-L-seryl-[protein] + UDP-alpha-D-glucuronate = 3-O-(beta-D-GlcA-(1->3)-beta-D-Gal-(1->3)-beta-D-Gal-(1->4)-beta-D-Xyl)-L-seryl-[protein] + UDP + H(+) [RHEA:24168]
Member: GDP-Man:Man1GlcNAc2-PP-dolichol alpha-1,3-mannosyltransferase (EC 2.4.1.132); GDP-Man:Man2GlcNAc2-PP-dolichol alpha-1,6-mannosyltransferase (EC 2.4.1.257). Genes: DUI87_07908 (A0A3M0KRA6)
  a beta-D-Man-(1->4)-beta-D-GlcNAc-(1->4)-alpha-D-GlcNAc-diphospho-di-trans,poly-cis-dolichol + GDP-alpha-D-mannose = an alpha-D-Man-(1->3)-beta-D-Man-(1->4)-beta-D-GlcNAc-(1->4)-alpha-D-GlcNAc-diphospho-di-trans,poly-cis-dolichol + GDP + H(+) [RHEA:29515]
  an alpha-D-Man-(1->3)-beta-D-Man-(1->4)-beta-D-GlcNAc-(1->4)-alpha-D-GlcNAc-diphospho-di-trans,poly-cis-dolichol + GDP-alpha-D-mannose = an alpha-D-Man-(1->3)-[alpha-D-Man-(1->6)]-beta-D-Man-(1->4)-beta-D-GlcNAc-(1->4)-alpha-D-GlcNAc-diphospho-di-trans,poly-cis-dolichol + GDP + H(+) [RHEA:29519]
Member: GDP-Man:Man3GlcNAc2-PP-dolichol alpha-1,2-mannosyltransferase (EC 2.4.1.131). Genes: DUI87_16626 (A0A3M0K7Z3)
  an alpha-D-Man-(1->3)-[alpha-D-Man-(1->6)]-beta-D-Man-(1->4)-beta-D-GlcNAc-(1->4)-alpha-D-GlcNAc-diphospho-di-trans,poly-cis-dolichol + 2 GDP-alpha-D-mannose = an alpha-D-Man-(1->2)-alpha-D-Man-(1->2)-alpha-D-Man-(1->3)-[alpha-D-Man-(1->6)]-beta-D-Man-(1->4)-beta-D-GlcNAc-(1->4)-alpha-D-GlcNAc-diphospho-di-trans,poly-cis-dolichol + 2 GDP + 2 H(+) [RHEA:29523]
Member: dolichyl-P-Man:Man5GlcNAc2-PP-dolichol alpha-1,3-mannosyltransferase (EC 2.4.1.258). Genes: DUI87_21182 (A0A3M0JTD5)
  an alpha-D-Man-(1->2)-alpha-D-Man-(1->2)-alpha-D-Man-(1->3)-[alpha-D-Man-(1->6)]-beta-D-Man-(1->4)-beta-D-GlcNAc-(1->4)-alpha-D-GlcNAc-diphospho-di-trans,poly-cis-dolichol + a di-trans,poly-cis-dolichyl beta-D-mannosyl phosphate = an alpha-D-Man-(1->2)-alpha-D-Man-(1->2)-alpha-D-Man-(1->3)-[alpha-D-Man-(1->3)-alpha-D-Man-(1->6)]-beta-D-Man-(1->4)-beta-D-GlcNAc-(1->4)-alpha-D-GlcNAc-diphospho-di-trans,poly-cis-dolichol + a di-trans,poly-cis-dolichyl phosphate + H(+) [RHEA:29527]
Member: dolichyl-P-Man:Man7GlcNAc2-PP-dolichol alpha-1,6-mannosyltransferase (EC 2.4.1.260). Genes: DUI87_13060 (A0A3M0KAV1)
  an alpha-D-Man-(1->2)-alpha-D-Man-(1->2)-alpha-D-Man-(1->3)-[alpha-D-Man-(1->2)-alpha-D-Man-(1->3)-alpha-D-Man-(1->6)]-beta-D-Man-(1->4)-beta-D-GlcNAc-(1->4)-alpha-D-GlcNAc-diphospho-di-trans,poly-cis-dolichol + a di-trans,poly-cis-dolichyl beta-D-mannosyl phosphate = an alpha-D-Man-(1->2)-alpha-D-Man-(1->2)-alpha-D-Man-(1->3)-[alpha-D-Man-(1->2)-alpha-D-Man-(1->3)-[alpha-D-Man-(1->6)]-alpha-D-Man-(1->6)]-beta-D-Man-(1->4)-beta-D-GlcNAc-(1->4)-alpha-D-GlcNAc-diphospho-di-trans,poly-cis-dolichol + a di-trans,poly-cis-dolichyl phosphate + H(+) [RHEA:29535]
Member: dolichyl-P-Glc:Man9GlcNAc2-PP-dolichol alpha-1,3-glucosyltransferase (EC 2.4.1.267). Genes: DUI87_15015 (A0A3M0K6L9)
  an alpha-D-Man-(1->2)-alpha-D-Man-(1->2)-alpha-D-Man-(1->3)-[alpha-D-Man-(1->2)-alpha-D-Man-(1->3)-[alpha-D-Man-(1->2)-alpha-D-Man-(1->6)]-alpha-D-Man-(1->6)]-beta-D-Man-(1->4)-beta-D-GlcNAc-(1->4)-alpha-D-GlcNAc-diphospho-di-trans,poly-cis-dolichol + a di-trans,poly-cis-dolichyl beta-D-glucosyl phosphate = an alpha-D-Glc-(1->3)-alpha-D-Man-(1->2)-alpha-D-Man-(1->2)-alpha-D-Man-(1->3)-[alpha-D-Man-(1->2)-alpha-D-Man-(1->3)-[alpha-D-Man-(1->2)-alpha-D-Man-(1->6)]-alpha-D-Man-(1->6)]-beta-D-Man-(1->4)-beta-D-GlcNAc-(1->4)-alpha-D-GlcNAc-diphospho-di-trans,poly-cis-dolichol + a di-trans,poly-cis-dolichyl phosphate + H(+) [RHEA:30635]
Member: glucosylceramide beta-1,4-galactosyltransferase (EC 2.4.1.274). Genes: DUI87_28040 (A0A3M0JM67), DUI87_07651 (A0A3M0KQB1)
  a beta-D-glucosyl-(1<->1')-N-acylsphing-4-enine + UDP-alpha-D-galactose = a beta-D-Gal-(1->4)-beta-D-Glc-(1<->1)-Cer(d18:1(4E)) + UDP + H(+) [RHEA:31495]
Member: protein O-mannose beta-1,4-N-acetylglucosaminyltransferase (EC 2.4.1.312). Genes: DUI87_18443 (A0A3M0JWX2)
  3-O-(alpha-D-mannosyl)-L-threonyl-[protein] + UDP-N-acetyl-alpha-D-glucosamine = 3-O-(N-acetyl-beta-D-glucosaminyl-(1->4)-alpha-D-mannosyl)-L-threonyl-[protein] + UDP + H(+) [RHEA:37663]
Member. Genes: DUI87_33066 (A0A3M0IP73)
  3-O-[beta-D-Xyl-(1->4)-Rib-ol-P-Rib-ol-P-3-beta-D-GalNAc-(1->3)-beta-D-GlcNAc-(1->4)-(O-6-P-alpha-D-Man)]-Thr-[protein] + UDP-alpha-D-glucuronate = 3-O-[beta-D-GlcA-(1->3)-beta-D-Xyl-(1->4)-Rib-ol-P-Rib-ol-P-3-beta-D-GalNAc-(1->3)-beta-D-GlcNAc-(1->4)-(O-6-P-alpha-D-Man)]-Thr-[protein] + UDP + H(+) [RHEA:46860]
Member: polypeptide N-acetylgalactosaminyltransferase (EC 2.4.1.41). Genes: DUI87_29480 (A0A3M0J5T7), DUI87_26749 (A0A3M0J6X9), DUI87_23082 (A0A3M0JHA6), DUI87_17917 (A0A3M0JUR6), DUI87_09828 (A0A3M0KGW5), DUI87_10240 (A0A3M0KHZ6), DUI87_08891 (A0A3M0KKM3), DUI87_08892 (A0A3M0KKM6), DUI87_04477 (A0A3M0KZL0)
  L-threonyl-[protein] + UDP-N-acetyl-alpha-D-galactosamine = a 3-O-[N-acetyl-alpha-D-galactosaminyl]-L-threonyl-[protein] + UDP + H(+) [RHEA:52424]
  L-seryl-[protein] + UDP-N-acetyl-alpha-D-galactosamine = a 3-O-[N-acetyl-alpha-D-galactosaminyl]-L-seryl-[protein] + UDP + H(+) [RHEA:23956]
Member: ditrans,polycis-polyprenyl diphosphate synthase [(2E,6E)-farnesyl diphosphate specific] (EC 2.5.1.87). Genes: DUI87_10609 (A0A3M0KIL1)
  n isopentenyl diphosphate + (2E,6E)-farnesyl diphosphate = a di-trans,poly-cis-polyprenyl diphosphate + n diphosphate [RHEA:53008]
Member: dolichyl-phosphate-mannose--protein mannosyltransferase (EC 2.4.1.109). Genes: DUI87_30097 (A0A3M0IXZ6), DUI87_23267 (A0A3M0JPI2)
  a di-trans,poly-cis-dolichyl beta-D-mannosyl phosphate + L-threonyl-[protein] = 3-O-(alpha-D-mannosyl)-L-threonyl-[protein] + a di-trans,poly-cis-dolichyl phosphate + H(+) [RHEA:53396]
  a di-trans,poly-cis-dolichyl beta-D-mannosyl phosphate + L-seryl-[protein] = 3-O-(alpha-D-mannosyl)-L-seryl-[protein] + a di-trans,poly-cis-dolichyl phosphate + H(+) [RHEA:17377]
Member. Genes: DUI87_30281 (A0A3M0IYP6)
  an N-acetyl-alpha-neuraminyl-(2->3)-beta-D-galactosyl-(1->4)-N-acetyl-beta-D-glucosaminyl derivative + GDP-beta-L-fucose = an alpha-Neu5Ac-(2->3)-beta-D-Gal-(1->4)-[alpha-L-Fuc-(1->3)]-beta-D-GlcNAc derivative + GDP + H(+) [RHEA:56076]
Member: 4-galactosyl-N-acetylglucosaminide 3-alpha-L-fucosyltransferase (EC 2.4.1.152); 3-galactosyl-N-acetylglucosaminide 4-alpha-L-fucosyltransferase (EC 2.4.1.65). Genes: DUI87_33848 (A0A3M0ISJ9)
  an N-acetyl-alpha-neuraminyl-(2->3)-beta-D-galactosyl-(1->4)-N-acetyl-beta-D-glucosaminyl derivative + GDP-beta-L-fucose = an alpha-Neu5Ac-(2->3)-beta-D-Gal-(1->4)-[alpha-L-Fuc-(1->3)]-beta-D-GlcNAc derivative + GDP + H(+) [RHEA:56076]
  a beta-D-galactosyl-(1->4)-N-acetyl-beta-D-glucosaminyl derivative + GDP-beta-L-fucose = a beta-D-galactosyl-(1->4)-[alpha-L-fucosyl-(1->3)]-N-acetyl-beta-D-glucosaminyl derivative + GDP + H(+) [RHEA:14257]
  an alpha-Neu5Ac-(2->3)-beta-D-Gal-(1->4)-beta-D-GlcNAc-(1->3)-beta-D-Gal-(1->4)-[alpha-L-Fuc-(1->3)]-beta-D-GlcNAc derivative + GDP-beta-L-fucose = an alpha-Neu5Ac-(2->3)-beta-D-Gal-(1->4)-[alpha-L-Fuc-(1->3)]-beta-D-GlcNAc-(1->3)-beta-D-Gal-(1->4)-[alpha-L-Fuc-(1->3)]-beta-D-GlcNAc derivative + GDP + H(+) [RHEA:52864]
  beta-D-galactosyl-(1->4)-N-acetyl-D-glucosamine + GDP-beta-L-fucose = beta-D-galactosyl-(1->4)-[alpha-L-fucosyl-(1->3)]-N-acetyl-D-glucosamine + GDP + H(+) [RHEA:62824]
  a beta-D-galactosyl-(1->3)-N-acetyl-beta-D-glucosaminyl derivative + GDP-beta-L-fucose = a beta-D-galactosyl-(1->3)-[alpha-L-fucosyl-(1->4)]-N-acetyl-beta-D-glucosaminyl derivative + GDP + H(+) [RHEA:23628]
  an alpha-Neu5Ac-(2->3)-beta-D-Gal-(1->3)-D-GlcNAc derivative + GDP-beta-L-fucose = an alpha-Neu5Ac-(2->3)-beta-D-Gal-(1->3)-[alpha-L-Fuc-(1->4)]-beta-D-GlcNAc derivative + GDP + H(+) [RHEA:62904]
Member: 4-galactosyl-N-acetylglucosaminide 3-alpha-L-fucosyltransferase (EC 2.4.1.152). Genes: DUI87_10749 (A0A3M0KJJ4)
  an N-acetyl-alpha-neuraminyl-(2->3)-beta-D-galactosyl-(1->4)-N-acetyl-beta-D-glucosaminyl derivative + GDP-beta-L-fucose = an alpha-Neu5Ac-(2->3)-beta-D-Gal-(1->4)-[alpha-L-Fuc-(1->3)]-beta-D-GlcNAc derivative + GDP + H(+) [RHEA:56076]
  a beta-D-galactosyl-(1->4)-N-acetyl-beta-D-glucosaminyl derivative + GDP-beta-L-fucose = a beta-D-galactosyl-(1->4)-[alpha-L-fucosyl-(1->3)]-N-acetyl-beta-D-glucosaminyl derivative + GDP + H(+) [RHEA:14257]
  an alpha-Neu5Ac-(2->3)-beta-D-Gal-(1->4)-beta-D-GlcNAc-(1->3)-beta-D-Gal-(1->4)-beta-D-GlcNAc derivative + GDP-beta-L-fucose = an alpha-Neu5Ac-(2->3)-beta-D-Gal-(1->4)-beta-D-GlcNAc-(1->3)-beta-D-Gal-(1->4)-[alpha-L-Fuc-(1->3)]-beta-D-GlcNAc derivative + GDP + H(+) [RHEA:68044]
  a neolactoside nLc4Cer + GDP-beta-L-fucose = a neolactoside III(3)-alpha-Fuc-nLc4Cer + GDP + H(+) [RHEA:48376]
  an alpha-L-Fuc-(1->2)-beta-D-Gal-(1->4)-beta-D-GlcNAc derivative + GDP-beta-L-fucose = an alpha-L-Fuc-(1->2)-beta-D-Gal-(1->4)-[alpha-L-Fuc-(1->3)]-beta-D-GlcNAc derivative + GDP + H(+) [RHEA:77191]
  alpha-D-galactosyl-(1->3)-beta-D-galactosyl-(1->4)-N-acetyl-beta-D-glucosaminyl-(1->3)-beta-D-galactosyl-(1->4)-beta-D-glucosyl-(1<->1')-ceramide + GDP-beta-L-fucose = a neolactoside IV(3)-alpha-Gal,III(3)-alpha-Fuc-nLc4Cer + GDP + H(+) [RHEA:48380]
  beta-D-Gal-(1->4)-beta-D-GlcNAc-(1->3)-beta-D-Gal-(1->4)-D-Glc + GDP-beta-L-fucose = beta-D-Gal-(1->4)-[alpha-L-Fuc-(1->3)]-beta-D-GlcNAc-(1->3)-beta-D-Gal-(1->4)-D-Glc + GDP + H(+) [RHEA:77187]
  alpha-N-glycoloylneuraminosyl-(2->3)-beta-D-galactosyl-(1->4)-N-acetyl-beta-D-glucosaminyl-(1->3)-beta-D-galactosyl-(1->4)-N-acetyl-beta-D-glucosaminyl-(1->3)-beta-D-galactosyl-(1->4)-beta-D-glucosyl-(1<->1')-ceramide + GDP-beta-L-fucose = alpha-N-glycoloylneuraminosyl-(2->3)-beta-D-galactosyl-(1->4)-N-acetyl-beta-D-glucosaminyl-(1->3)-beta-D-galactosyl-(1->4)-[alpha-L-fucosyl-(1->3)]-N-acetyl-beta-D-glucosaminyl-(1->3)-beta-D-galactosyl-(1->4)-beta-D-glucosyl-(1<->1')-ceramide + GDP + H(+) [RHEA:48388]
Member: 4-galactosyl-N-acetylglucosaminide 3-alpha-L-fucosyltransferase (EC 2.4.1.152). Genes: DUI87_16874 (A0A3M0K280)
  an N-acetyl-alpha-neuraminyl-(2->3)-beta-D-galactosyl-(1->4)-N-acetyl-beta-D-glucosaminyl derivative + GDP-beta-L-fucose = an alpha-Neu5Ac-(2->3)-beta-D-Gal-(1->4)-[alpha-L-Fuc-(1->3)]-beta-D-GlcNAc derivative + GDP + H(+) [RHEA:56076]
  a beta-D-galactosyl-(1->4)-N-acetyl-beta-D-glucosaminyl derivative + GDP-beta-L-fucose = a beta-D-galactosyl-(1->4)-[alpha-L-fucosyl-(1->3)]-N-acetyl-beta-D-glucosaminyl derivative + GDP + H(+) [RHEA:14257]
  an alpha-Neu5Ac-(2->3)-beta-D-Gal-(1->4)-beta-D-GlcNAc-(1->3)-beta-D-Gal-(1->4)-beta-D-GlcNAc derivative + GDP-beta-L-fucose = an alpha-Neu5Ac-(2->3)-beta-D-Gal-(1->4)-beta-D-GlcNAc-(1->3)-beta-D-Gal-(1->4)-[alpha-L-Fuc-(1->3)]-beta-D-GlcNAc derivative + GDP + H(+) [RHEA:68044]
  an alpha-Neu5Ac-(2->3)-beta-D-Gal-(1->4)-beta-D-GlcNAc6S derivative + GDP-beta-L-fucose = an alpha-Neu5Ac-(2->3)-beta-D-Gal-(1->4)-[alpha-L-Fuc-(1->3)]-beta-D-GlcNAc6S derivative + GDP + H(+) [RHEA:62004]
Member. Genes: DUI87_21487 (A0A3M0JN77), DUI87_16269 (A0A3M0K324)
  N(4)-(alpha-D-Man-(1->2)-alpha-D-Man-(1->2)-alpha-D-Man-(1->3)-[alpha-D-Man-(1->2)-alpha-D-Man-(1->3)-[alpha-D-Man-(1->2)-alpha-D-Man-(1->6)]-alpha-D-Man-(1->6)]-beta-D-Man-(1->4)-beta-D-GlcNAc-(1->4)-beta-D-GlcNAc)-L-asparaginyl-[protein] (N-glucan mannose isomer 9A1,2,3B1,2,3) + UDP-alpha-D-glucose = N(4)-(alpha-D-Glc-(1->3)-alpha-D-Man-(1->2)-alpha-D-Man-(1->2)-alpha-D-Man-(1->3)-[alpha-D-Man-(1->2)-alpha-D-Man-(1->3)-[alpha-D-Man-(1->2)-alpha-D-Man-(1->6)]-alpha-D-Man-(1->6)]-beta-D-Man-(1->4)-beta-D-GlcNAc-(1->4)-beta-D-GlcNAc)-L-asparaginyl-[protein] + UDP + H(+) [RHEA:61304]
Member: peptide-O-fucosyltransferase (EC 2.4.1.221). Genes: DUI87_27842 (A0A3M0JA80), DUI87_11762 (A0A3M0KL16)
  L-seryl-[protein] + GDP-beta-L-fucose = 3-O-(alpha-L-fucosyl)-L-seryl-[protein] + GDP + H(+) [RHEA:63644]
  L-threonyl-[protein] + GDP-beta-L-fucose = 3-O-(alpha-L-fucosyl)-L-threonyl-[protein] + GDP + H(+) [RHEA:70491]
Member: peptide-O-fucosyltransferase (EC 2.4.1.221). Genes: DUI87_00629 (A0A3M0LTI2)
  L-threonyl-[protein] + GDP-beta-L-fucose = 3-O-(alpha-L-fucosyl)-L-threonyl-[protein] + GDP + H(+) [RHEA:70491]
  L-seryl-[protein] + GDP-beta-L-fucose = 3-O-(alpha-L-fucosyl)-L-seryl-[protein] + GDP + H(+) [RHEA:63644]
Other members. Genes: DUI87_33899 (A0A3M0IMX1), DUI87_31519 (A0A3M0IVS0), DUI87_31014 (A0A3M0IX83), DUI87_29626 (A0A3M0J0T2), DUI87_30166 (A0A3M0J3S0), DUI87_32435 (A0A3M0J9K0), DUI87_25383 (A0A3M0JAD7), DUI87_25232 (A0A3M0JAW8), DUI87_24405 (A0A3M0JCV7), DUI87_23746 (A0A3M0JFY8), DUI87_27748 (A0A3M0JLD4), DUI87_21975 (A0A3M0JR20), DUI87_18356 (A0A3M0JVV6), DUI87_16227 (A0A3M0K2Y9), DUI87_14828 (A0A3M0K7L3), DUI87_20676 (A0A3M0K8L2), DUI87_20686 (A0A3M0K8M2), DUI87_16971 (A0A3M0KJX2), DUI87_09037 (A0A3M0KLH1), DUI87_07939 (A0A3M0KS34), DUI87_07136 (A0A3M0L6U3), DUI87_08001 (A0A3M0L975), DUI87_00749 (A0A3M0LAL4), DUI87_04804 (A0A3M0LIL3)
